Mycolic acid biosynthesis in Rubrobacter radiotolerans

Class: Lipid metabolism. Proteins placed by automatic annotation (unreviewed entries).

Member: enoyl-[acyl-carrier-protein] reductase (NADH) (EC 1.3.1.9). Genes: RradSPS_0742 (A0A023X1Z6)
  a 2,3-saturated acyl-[ACP] + NAD(+) = a (2E)-enoyl-[ACP] + NADH + H(+) [RHEA:10240]
